Redox homeostasis > low-molecular-weight scavengers > glutathione metabolism > glutathione biosynthesis
Galdieria sulphuraria, MapMan bin assignment (Mercator4 X4, Ensembl Plants 39)

Identifier: 10.3.3.1
Parent bin: Redox homeostasis > low-molecular-weight scavengers > glutathione metabolism
Child terms with annotated genes: Redox homeostasis > low-molecular-weight scavengers > glutathione metabolism > glutathione biosynthesis > glutathione synthetase (GS) (1)

Redox homeostasis > low-molecular-weight scavengers > glutathione metabolism > glutathione biosynthesis > glutathione synthetase (GS) (1):
Gasu_23260
